Arginine biosynthesis - Alicyclobacillus acidocaldarius subsp. acidocaldarius DSM 446
KEGG pathway aac00220
Organism: Alicyclobacillus acidocaldarius subsp. acidocaldarius DSM 446 (Prokaryotes > Bacteria > Bacilli > Alicyclobacillus)
Derived from the reference map by orthology, which does not show that the pathway is active here.
Class: Metabolism > Amino acid metabolism

[Arginine biosynthesis, ornithine => arginine (module M00844, complete in this genome)]
Step 1: Carbamoyl phosphate + L-Ornithine => L-Citrulline. Carbamoyl phosphate + L-Ornithine <=> Orthophosphate + L-Citrulline (R01398, EC 2.1.3.3). Catalysed by ornithine carbamoyltransferase: Aaci_1227.
Step 2: L-Citrulline + L-Aspartate => N-(L-Arginino)succinate. ATP + L-Citrulline + L-Aspartate <=> AMP + Diphosphate + N-(L-Arginino)succinate (R01954, EC 6.3.4.5). Catalysed by argininosuccinate synthase: Aaci_1228.
Step 3: N-(L-Arginino)succinate => L-Arginine + Fumarate. N-(L-Arginino)succinate <=> Fumarate + L-Arginine (R01086, EC 4.3.2.1). Catalysed by argininosuccinate lyase: Aaci_1229.

[Arginine biosynthesis, glutamate => acetylcitrulline => arginine (module M00845, partly present)]
Step 1: L-Glutamate => N-Acetyl-L-glutamate. Acetyl-CoA + L-Glutamate <=> CoA + N-Acetyl-L-glutamate (R00259, EC 2.3.1.1). Catalysed by amino-acid N-acetyltransferase: Aaci_1225.
Step 2: N-Acetyl-L-glutamate => N-Acetyl-L-glutamate 5-phosphate. ATP + N-Acetyl-L-glutamate <=> ADP + N-Acetyl-L-glutamate 5-phosphate (R02649, EC 2.7.2.8). Catalysed by acetylglutamate kinase: Aaci_1223.
Step 3: N-Acetyl-L-glutamate 5-phosphate => N-Acetyl-L-glutamate 5-semialdehyde. N-Acetyl-L-glutamate 5-semialdehyde + Orthophosphate + NADP+ <=> N-Acetyl-L-glutamate 5-phosphate + NADPH + H+ (R03443, EC 1.2.1.38). Catalysed by N-acetyl-gamma-glutamyl-phosphate reductase: Aaci_1222.
Step 4: N-Acetyl-L-glutamate 5-semialdehyde => N-Acetylornithine. N-Acetylornithine + 2-Oxoglutarate <=> N-Acetyl-L-glutamate 5-semialdehyde + L-Glutamate (R02283, EC 2.6.1.11). Catalysed by acetylornithine/N-succinyldiaminopimelate aminotransferase: Aaci_1224.
Step 5: N-Acetylornithine + Carbamoyl phosphate => N-Acetyl-L-citrulline. Reaction R07245. No gene is listed for this step.
Step 6: N-Acetyl-L-citrulline => L-Citrulline. Reaction R09107. No gene is listed for this step.
Step 7: L-Citrulline + L-Aspartate => N-(L-Arginino)succinate. Reaction R01954 (Aaci_1228), as in step 2 of module M00844.
Step 8: N-(L-Arginino)succinate => L-Arginine + Fumarate. Reaction R01086 (Aaci_1229), as in step 3 of module M00844.

[Ornithine-ammonia cycle (module M00978, partly present)]
Step 1: Ammonia => L-Glutamine. ATP + L-Glutamate + Ammonia <=> ADP + Orthophosphate + L-Glutamine (R00253, EC 6.3.1.2). Catalysed by glutamine synthetase: Aaci_1573, Aaci_1628, Aaci_2467.
Step 2: L-Glutamine => Carbamoyl phosphate. 2 ATP + L-Glutamine + HCO3- + H2O <=> 2 ADP + Orthophosphate + L-Glutamate + Carbamoyl phosphate (R00575, EC 6.3.5.5). Catalysed by carbamoyl-phosphate synthase large subunit: Aaci_1308; carbamoyl-phosphate synthase small subunit: Aaci_1307.
Step 3: Carbamoyl phosphate => L-Citrulline. Reaction R01398 (Aaci_1227), as in step 1 of module M00844.
Step 4: L-Citrulline => N-(L-Arginino)succinate. Reaction R01954 (Aaci_1228), as in step 2 of module M00844.
Step 5: N-(L-Arginino)succinate => L-Arginine. Reaction R01086 (Aaci_1229), as in step 3 of module M00844.
Step 6: L-Arginine => CO2 + Ammonia. Reaction R13308. No gene is listed for this step.

[Further reactions]
- L-Arginine => L-Ornithine + Urea. L-Arginine + H2O <=> L-Ornithine + Urea (R00551, EC 3.5.3.1). Catalysed by arginase: Aaci_0321.
- L-Glutamate <=> Ammonia. L-Glutamate + NAD+ + H2O <=> 2-Oxoglutarate + Ammonia + NADH + H+ (R00243, EC 1.4.1.2). Catalysed by glutamate dehydrogenase: Aaci_1313, Aaci_1711.
- L-Arginine <=> L-Citrulline. 2 L-Arginine + 3 Reduced flavodoxin + 4 Oxygen <=> 2 L-Citrulline + 2 Nitric oxide + 3 Oxidized flavodoxin + 4 H2O (R11711, EC 1.14.14.47). Catalysed by nitric-oxide synthase, bacterial: Aaci_2338.
- L-Glutamine => Ammonia. L-Glutamine + H2O <=> L-Glutamate + Ammonia (R00256, EC 3.5.1.2, 6.3.5.5). Catalysed by carbamoyl-phosphate synthase large subunit: Aaci_1308; carbamoyl-phosphate synthase small subunit: Aaci_1307; phosphoribosylformylglycinamidine synthase subunit PurQ / glutaminase: Aaci_0396.
- Urea <=> Urea-1-carboxylate. ATP + Urea + HCO3- <=> ADP + Orthophosphate + Urea-1-carboxylate (R00774, EC 6.3.4.6). Catalysed by urea/guanidine carboxylase: Aaci_0766.
- Urea-1-carboxylate => CO2. Urea-1-carboxylate + H2O <=> 2 CO2 + 2 Ammonia (R00005, EC 3.5.1.54). Catalysed by allophanate hydrolase: Aaci_0767.
- 2-Oxoglutarate => L-Glutamate. L-Aspartate + 2-Oxoglutarate <=> Oxaloacetate + L-Glutamate (R00355, EC 2.6.1.1). Catalysed by aspartate aminotransferase: Aaci_2798.

[Modules complete in this genome]
- Arginine biosynthesis, ornithine => arginine (M00844)
